EMBL GEMs Prevotella oryzae DSM 17970: Xylan Metabolism
Organism: Prevotella oryzae DSM 17970
6 reactions and 4 genes.
The model file names no subsystems; reactions are grouped by the subsystem or pathway that their identifiers have in BiGG, VMH, KEGG or MetaCyc, so a group may be only a fragment of its pathway.

reaction | equation | compartment | EC | gene rule | PMID
Alpha-glucuronidase, de-branching xylan | H2O + Xylan (4 backbone units, 1 glcur side chain) ⇌ D-Glucuronate + Xylotetraose | cytosol | - | WP_036878796.1 | -
Exo-xylosidase | 3 H2O + Xylotetraose ⇌ 4 D-Xylose | cytosol | - | WP_036876558.1 or WP_036879024.1 | -
Exo-xylosidase | 2 H2O + Xylotriose ⇌ 3 D-Xylose | cytosol | - | WP_036876558.1 or WP_036879024.1 | -
Exo-xylosidase | H2O + Xylobiose ⇌ 2 D-Xylose | cytosol | - | WP_036876558.1 or WP_036879024.1 | -
Xylanase (endo-acting) (extracellular) | H2O + Xylan (12 backbone units, 3 glcur side chain) → Xylan (4 backbone units, 1 glcur side chain) + Xylan (8 backbone units, 2 glcur side chain) | extracellular space | - | WP_036878804.1 | -
Xylanase (endo-acting) (extracellular) | H2O + Xylan (8 backbone units, 2 glcur side chain) → 2 Xylan (4 backbone units, 1 glcur side chain) | extracellular space | - | WP_036878804.1 | -

Genes: WP_036878796.1, WP_036878804.1, WP_036876558.1, WP_036879024.1